MapMan bin: Phytohormone action > abscisic acid > perception and signalling > receptor activities
Species: Zea mays
Database: MapMan bin assignment (MapMan store resource 537)
Identifier: 11.1.2.1
Parent bin: Phytohormone action > abscisic acid > perception and signalling
Child terms with annotated genes: Phytohormone action > abscisic acid > perception and signalling > receptor activities > cytoplasm-localized receptor complex (18); Phytohormone action > abscisic acid > perception and signalling > receptor activities > recruitment factor (CAR) (4); Phytohormone action > abscisic acid > perception and signalling > receptor activities > regulatory protein (EAR1) (1); Phytohormone action > abscisic acid > perception and signalling > receptor activities > plasma membrane-localized receptor (GTG) (3)

Phytohormone action > abscisic acid > perception and signalling > receptor activities > cytoplasm-localized receptor complex (18):
- LOC100280849 (AT-rich element binding factor 3)
- LOC103630796 (protein phosphatase 2C 53)
- LOC100382238 (uncharacterized LOC100382238)
- LOC109941434 (probable protein phosphatase 2C 6)
- LOC103646020 (abscisic acid receptor PYL5)
- LOC100273694 (uncharacterized LOC100273694)
- LOC100281868 (uncharacterized LOC100281868)
- LOC100274679 (uncharacterized LOC100274679)
- LOC100216590 (uncharacterized LOC100216590)
- LOC100383950 (Abscisic acid receptor PYL2)
- LOC100284319 (uncharacterized LOC100284319)
- LOC100283932 (protein phosphatase 2C ABI2)
- LOC100381549 (uncharacterized LOC100381549)
- LOC100272864 (uncharacterized LOC100272864)
- LOC103634514 (abscisic acid receptor PYL4-like)
- LOC100281468 (uncharacterized LOC100281468)
- LOC100383409 (uncharacterized LOC100383409)
- LOC100273048 (CAPIP1)

Phytohormone action > abscisic acid > perception and signalling > receptor activities > recruitment factor (CAR) (4):
- LOC100193590 (uncharacterized LOC100193590)
- LOC100501514 (uncharacterized LOC100501514)
- LOC103636093 (probable ADP-ribosylation factor GTPase-activating protein AGD11)
- LOC103631888 (uncharacterized LOC103631888)

Phytohormone action > abscisic acid > perception and signalling > receptor activities > regulatory protein (EAR1) (1):
- LOC103634046 (protein FAF-like, chloroplastic)

Phytohormone action > abscisic acid > perception and signalling > receptor activities > plasma membrane-localized receptor (GTG) (3):
LOC100272676, Zm00001d002430, Zm00001d002431
